Inositol phosphate metabolism in Alloiococcus otitis ATCC 51267
Subsystem of AGORA2 Alloiococcus otitis ATCC 51267, a genome-scale metabolic model of Alloiococcus otitis ATCC 51267, version 2.01. It holds 3 reactions and 1 gene.

1. Myo-Inositol 1-Phosphatase (MI1PP), EC 3.1.3.25
   H2O + 1D-myo-inositol 1-phosphate(2-) → myo-inositol + phosphate  (cytosol)
   Genes: HMPREF9698_RS01035

2. Myo-Inositol 3-Phosphatase (MI3PP), EC 3.1.3.25
   H2O + 1D-myo-inositol 3-phosphate(2-) → myo-inositol + phosphate  (cytosol)
   Genes: HMPREF9698_RS01035

3. Myo-Inositol 4-Phosphatase (MI4PP), EC 3.1.3.25
   H2O + 1D-myo-inositol 4-phosphate(2-) → myo-inositol + phosphate  (cytosol)
   Genes: HMPREF9698_RS01035